Ectoine biosynthesis in Kribbella albertanoniae

Class: Amine and polyamine biosynthesis. Proteins placed by automatic annotation (unreviewed entries).

Sub-pathway: L-ectoine from L-aspartate 4-semialdehyde
Step 1 of 3: diaminobutyrate--2-oxoglutarate transaminase (EC 2.6.1.76). Genes: ectB (E1261_04435, A0A4R4QF85)
  L-2,4-diaminobutanoate + 2-oxoglutarate = L-aspartate 4-semialdehyde + L-glutamate [RHEA:11160]
Step 3 of 3: ectoine synthase (EC 4.2.1.108). Genes: E1261_11285 (A0A4R4Q7S5)
  (2S)-4-acetamido-2-aminobutanoate = L-ectoine + H2O [RHEA:17281]
